EMBL GEMs Borreliella japonica ATCC 51557: Transport
Organism: Borreliella japonica ATCC 51557
43 reactions and 14 genes.
The model file names no subsystems; reactions are grouped by the subsystem or pathway that their identifiers have in BiGG, VMH, KEGG or MetaCyc, so a group may be only a fragment of its pathway.

- H+ [extracellular space] + 2-Phosphoglycolate [extracellular space] <=> 2-Phosphoglycolate [cytosol] + H+ [cytosol]. 2 Phosphoglycolate transport inout via proton symport, no gene assigned.
- 4-Hydroxy-L-threonine [extracellular space] <=> 4-Hydroxy-L-threonine [periplasm]. 4-hydroxy-L-threonine transport, no gene assigned.
- 4-Aminobenzoate [extracellular space] <=> 4-Aminobenzoate [cytosol]. 4 aminobenzoate extracellular to cytosol, no gene assigned.
- Adenosine [extracellular space] + H+ [extracellular space] => Adenosine [cytosol] + H+ [cytosol]. Adenosine transport in via proton symport, no gene assigned.
- AMP [extracellular space] + H+ [extracellular space] <=> AMP [cytosol] + H+ [cytosol]. AMP transport inout via proton symport, no gene assigned.
- L-Asparagine [extracellular space] + H+ [extracellular space] <=> L-Asparagine [cytosol] + H+ [cytosol]. L asparagine reversible transport via proton symport, no gene assigned.
- Calcium [cytosol] + H+ [extracellular space] <=> H+ [cytosol] + Calcium [extracellular space]. Calcium transport inout via proton antiporter, no gene assigned.
- ATP [cytosol] + H2O [cytosol] + Cellulose (n=6 repeating units) [extracellular space] => ADP [cytosol] + H+ [cytosol] + Phosphate [cytosol] + Cellulose (n=6 repeating units) [cytosol]. Oligo-cellulose (6) transport via ABC system, no gene assigned.
- H+ [cytosol] + 2 Chloride [extracellular space] <=> 2 Chloride [cytosol] + H+ [extracellular space]. Chloride transport via proton antiport (2:1) (periplasm), no gene assigned.
- CMP [extracellular space] + H+ [extracellular space] <=> CMP [cytosol] + H+ [cytosol]. CMP transport inout via proton symport, no gene assigned.
- Cytosine [extracellular space] + H+ [extracellular space] => Cytosine [cytosol] + H+ [cytosol]. Cytosine transport in via proton symport, no gene assigned.
- Dodecanoate (n-C12:0) [periplasm] + H+ [periplasm] => Dodecanoate (n-C12:0) [cytosol] + H+ [cytosol]. Dodecanoate transport via proton symport, no gene assigned.
- ATP [cytosol] + H2O [cytosol] + Cys-Gly [extracellular space] => ADP [cytosol] + Cys-Gly [cytosol] + H+ [cytosol] + Phosphate [cytosol]. Dipeptide transport via ABC system  cgly, encoded by WP_091972466.1 and WP_091972467.1 and WP_091972468.1 and WP_091973404.1.
- DTMP [extracellular space] + H+ [extracellular space] <=> DTMP [cytosol] + H+ [cytosol]. DTMP transport inout via proton symport, no gene assigned.
- ATP [cytosol] + H2O [cytosol] + Fe2+ [extracellular space] => ADP [cytosol] + Fe2+ [cytosol] + H+ [cytosol] + Phosphate [cytosol]. Iron (II) transport via ABC system, encoded by WP_091972719.1.
- H+ [extracellular space] + Folate [extracellular space] <=> H+ [cytosol] + Folate [cytosol]. Folate transport via proton simport, no gene assigned.
- Phosphoenolpyruvate [cytosol] + D-Fructose [extracellular space] => D-Fructose 1-phosphate [cytosol] + Pyruvate [cytosol]. D-fructose transport via PEP:Pyr PTS, encoded by WP_091971900.1.
- ATP [cytosol] + H2O [cytosol] + L-Glutamine [extracellular space] => ADP [cytosol] + L-Glutamine [cytosol] + H+ [cytosol] + Phosphate [cytosol]. L-glutamine transport via ABC system (EC 3.6.3.21), no gene assigned.
- L-Glutamate [extracellular space] + Sodium [extracellular space] => L-Glutamate [cytosol] + Sodium [cytosol]. Na+/glutamate symport, encoded by WP_091971727.1.
- ATP [cytosol] + H2O [cytosol] + Glycine betaine [extracellular space] => ADP [cytosol] + Glycine betaine [cytosol] + H+ [cytosol] + Phosphate [cytosol]. Glycine betaine transport via ABC system, encoded by WP_091972933.1 and WP_091972936.1 and WP_091972938.1.
- Glycerol [extracellular space] => Glycerol [cytosol]. Glycerol transport via uniport (facilitated diffusion), encoded by WP_091972709.1.
- H+ [periplasm] + Hexadecanoate (n-C16:0) [periplasm] => H+ [cytosol] + Hexadecanoate (n-C16:0) [cytosol]. Hexadecanoate transport via proton symport, no gene assigned.
- H+ [extracellular space] + L-Histidine [extracellular space] <=> H+ [cytosol] + L-Histidine [cytosol]. L histidine reversible transport via proton symport, no gene assigned.
- H+ [extracellular space] + L-Isoleucine [extracellular space] <=> H+ [cytosol] + L-Isoleucine [cytosol]. L isoleucine reversible transport via proton symport, no gene assigned.
- H+ [extracellular space] + L-Leucine [extracellular space] <=> H+ [cytosol] + L-Leucine [cytosol]. L leucine reversible transport via proton symport, no gene assigned.
- ATP [cytosol] + H2O [cytosol] + Maltose [extracellular space] => ADP [cytosol] + H+ [cytosol] + Maltose [cytosol] + Phosphate [cytosol]. Maltose transport via ABC system (EC 3.6.3.19), no gene assigned.
- H+ [extracellular space] + D-Mannose 1-phosphate [extracellular space] <=> H+ [cytosol] + D-Mannose 1-phosphate [cytosol]. MAN1P transport inout via proton symport, no gene assigned.
- Phosphoenolpyruvate [cytosol] + D-Mannose [extracellular space] => D-Mannose 6-phosphate [cytosol] + Pyruvate [cytosol]. D-mannose transport via PEP:Pyr PTS, encoded by WP_091972329.1.
- Magnesium [extracellular space] => Magnesium [cytosol]. Magnesium transport in/out via permease (no H+), encoded by WP_091972381.1.
- H+ [periplasm] + Octadecanoate (n-C18:0) [periplasm] => H+ [cytosol] + Octadecanoate (n-C18:0) [cytosol]. Octadecanoate transport via proton symport, no gene assigned.
- H+ [periplasm] + Octadecenoate (n-C18:1) [periplasm] => H+ [cytosol] + Octadecenoate (n-C18:1) [cytosol]. Octadecenoate transport via proton symport, no gene assigned.
- H+ [extracellular space] + L-Phenylalanine [extracellular space] <=> H+ [cytosol] + L-Phenylalanine [cytosol]. L phenylalanine reversible transport via proton symport, no gene assigned.
- ATP [cytosol] + H2O [cytosol] + Phosphate [extracellular space] => ADP [cytosol] + H+ [cytosol] + 2 Phosphate [cytosol]. Phosphate transport via ABC system (EC 3.6.3.27), encoded by WP_091972749.1.
- ATP [cytosol] + H2O [cytosol] + L-Proline [extracellular space] => ADP [cytosol] + H+ [cytosol] + Phosphate [cytosol] + L-Proline [cytosol]. L-proline transport via ABC system, encoded by WP_091972933.1 and WP_091972936.1 and WP_091972938.1.
- H+ [extracellular space] + Riboflavin [extracellular space] => H+ [cytosol] + Riboflavin [cytosol]. Riboflavin transport in via proton symport, no gene assigned.
- H+ [extracellular space] + L-Serine [extracellular space] <=> H+ [cytosol] + L-Serine [cytosol]. L serine reversible transport via proton symport, no gene assigned.
- H+ [extracellular space] + Sulfate [extracellular space] => H+ [cytosol] + Sulfate [cytosol]. Sulfate transport in via proton symport, no gene assigned.
- H+ [extracellular space] + Thymine [extracellular space] <=> H+ [cytosol] + Thymine [cytosol]. Thymine transport inout via proton symport, no gene assigned.
- H+ [extracellular space] + L-Tryptophan [extracellular space] <=> H+ [cytosol] + L-Tryptophan [cytosol]. L tryptophan reversible transport via proton symport, no gene assigned.
- H+ [extracellular space] + Tetradecanoate (n-C14:0) [extracellular space] => H+ [cytosol] + Tetradecanoate (n-C14:0) [cytosol]. Tetradecanoate transport via proton symport, no gene assigned.
- H+ [periplasm] + Tetradecanoate (n-C14:0) [periplasm] => H+ [cytosol] + Tetradecanoate (n-C14:0) [cytosol]. Tetradecanoate transport via proton symport, no gene assigned.
- H+ [extracellular space] + L-Tyrosine [extracellular space] <=> H+ [cytosol] + L-Tyrosine [cytosol]. L tyrosine reversible transport via proton symport, no gene assigned.
- H+ [extracellular space] + L-Valine [extracellular space] <=> H+ [cytosol] + L-Valine [cytosol]. L valine reversible transport via proton symport, no gene assigned.